inositol diphosphates biosynthesis

Organism: Volvox carteri
Source: VcarteriCyc enzyme list, placed on PMN pathways by enzyme name (computationally predicted pathway/genome database)

Steps:
1. ATP + D-myo-inositol 1,3,4,5,6-pentakisphosphate => ADP + phytate + H+ (EC 2.7.1.158; RXN-7163)
   enzyme: inositol-1,3,4,5,6-pentakisphosphate 2-kinase, encoded by Vocar.0001s1755
2. ATP + phytate => ADP + 1D-myoinositol 5-diphosphate 1,2,3,4,6-pentakisphosphate (EC 2.7.4.21; 2.7.1.152-RXN)
   enzyme: inositol hexakisphosphate kinase, encoded by Vocar.0015s0216, Vocar.0001s0850, Vocar.0001s0393
3. 1D-myoinositol 5-diphosphate 1,2,3,4,6-pentakisphosphate + ATP => 3,5-bisdiphosphoinositol-1D-myo-inositol 2,3,4,6-tetrakisphosphate + ADP (EC 2.7.4.24; RXN-10979)
   no enzyme is linked to this step in the database
4. ATP + phytate => ADP + 1D-myo-inositol 1-diphosphate 2,3,4,5,6-pentakisphosphate (EC 2.7.4.24; RXN-10972)
   enzyme: inositol hexakisphosphate 1-kinase, encoded by Vocar.0015s0216, Vocar.0001s0393
   follows step 1
5. 1D-myo-inositol 1-diphosphate 2,3,4,5,6-pentakisphosphate + ATP => 1D-myo-inositol 1,5-bis(diphosphate) 2,3,4,6-tetrakisphosphate + ADP (EC 2.7.4.21, 2.7.4.24; RXN-10974)
   enzyme: 1-diphosphoinositol pentakisphosphate 5-kinase, encoded by Vocar.0015s0216, Vocar.0001s0850, Vocar.0001s0393
6. ATP + phytate + H+ => ADP + 1D-myo-inositol 3-diphosphate 1,2,4,5,6-pentakisphosphate (EC 2.7.4; RXN-10971)
   no enzyme is linked to this step in the database
   follows step 1
7. 1D-myo-inositol 3-diphosphate 1,2,4,5,6-pentakisphosphate + ATP => 3,5-bisdiphosphoinositol-1D-myo-inositol 2,3,4,6-tetrakisphosphate + ADP + H+ (EC 2.7.4.24; RXN-10973)
   no enzyme is linked to this step in the database
8. 1D-myoinositol 5-diphosphate 1,2,3,4,6-pentakisphosphate + ATP => 1D-myo-inositol 1,5-bis(diphosphate) 2,3,4,6-tetrakisphosphate + ADP (EC 2.7.4.24; 2.7.4.24-RXN)
   enzyme: 5-diphosphoinositol-pentakisphosphate 1-kinase, encoded by Vocar.0015s0216, Vocar.0001s0393
   follows step 2
9. ATP + D-myo-inositol 1,3,4,5,6-pentakisphosphate => a diphospho-1D-myo-inositol tetrakisphosphate + ADP (EC 2.7.1; RXN-4941)
   no enzyme is linked to this step in the database

Genes (4): Vocar.0001s1755, Vocar.0015s0216, Vocar.0001s0850, Vocar.0001s0393

Identifier: PWY-6369
Synonyms: diphosphorylated inositol polyphosphates biosynthesis; inositol pyrophosphates biosynthesis
Pathway class: Cyclitol Biosynthesis
Evidence in the reference record: computational

Summary (from the reference record of this pathway):
In the early 1990s, two groups working independently discovered a novel subgroup of the inositol phosphate signaling family in which diphosphate groups are added to D-myo-inositol 1,3,4,5,6-pentakisphosphate and 1D-myo-inositol 1,2,3,4,5,6-hexakisphosphate [PMID 8440693, 8382679], forming compounds that are now known as "inositol pyrophosphates" or "diphosphoinositol polyphosphates" [PMID 16429326]. These molecules have been reported to be involved in the regulation of vesicle trafficking [PMID 12391334], transcription [PMID 12828642], chemotaxis [PMID 13678580], telomere maintenance [PMID 15561716, 15665079], apoptosis [PMID 15533939, 11337497], and DNA repair [PMID 11851397], and to mediate environmental stress responses [PMID 11956213, 15316027, 15342793, 15936174].

The concentration of the molecules appear to be tightly regulated with an extremely rapid turnover [PMID 19326391]. By inhibiting the enzymes that remove the pyrophosphate groups (encoded by NUDT3, NUDT4, NUDT10 and NUDT11) it was possible to calculate that their cellular pools were normally turning over at least 10 times every 40 min [PMID 8343137].

The pathway that leads to the biosynthesis of inositol pyrophosphates has been illucidated. Two main classes of enzymes are involved in yeast and mammals: 5-kinases (encoded in mammals by IP6K1, IP6K2 and IP6K3, and in yeast by KcsI) [PMID 10574768, 11502751] and 1/3 kinases (encoded in mammals by PPIP5K1 and PPIP5K2 and in yeast by Vip1) [PMID 17412958, 18981179].

All of these enzymes can phosphorylate 1D-myo-inositol 1,2,3,4,5,6-hexakisphosphate, generating either 1D-myoinositol 5-diphosphate 1,2,3,4,6-pentakisphosphate (in the case of IP6K) or a mixture of 1D-myo-inositol 1-diphosphate 2,3,4,5,6-pentakisphosphate and 1D-myo-inositol 3-diphosphate 1,2,4,5,6-pentakisphosphate (in the case of PPIP5K). These compounds, which contain a single pyrophosphate, are also known simply as InsP7. In addition, each enzyme class can continue to phosphorylate the product of the other enzyme class, resulting in a mixture of 1D-myo-inositol 1,5-bis(diphosphate) 2,3,4,6-tetrakisphosphate and 3,5-bisdiphosphoinositol-1D-myo-inositol 2,3,4,6-tetrakisphosphate, also known as InsP8 [PMID 18981179].

Another inositol pyrophosphate that is found in cells is a diphospho-1D-myo-inositol tetrakisphosphate, whose exact stereomeric structure has not been defined yet. This compound is synthesized from D-myo-inositol 1,3,4,5,6-pentakisphosphate by the three IP6K [PMID 10827188], as well as the inositol 1,3,4,6-tetrakisphosphate 5-kinase (IPMK) [PMID 11226235].
